# Nitrogen metabolism - Granulicella tundricola
KEGG pathway acm00910
Organism: Granulicella tundricola (Prokaryotes > Bacteria > Acidobacteriota > Granulicella)
Genes are placed on KEGG's reference pathway by orthology. The organism may not use every step.
Class: Metabolism > Energy metabolism

## Reactions
* Nitrite => Ammonia. Ammonia + 2 H2O + 6 Oxidized ferredoxin <=> Nitrite + 6 Reduced ferredoxin + 6 H+ (R00790, EC 1.7.7.1). Catalysed by ferredoxin-nitrite reductase: AciX9_0128.
* Ammonia => L-Glutamine. ATP + L-Glutamate + Ammonia <=> ADP + Orthophosphate + L-Glutamine (R00253, EC 6.3.1.2). Catalysed by glutamine synthetase: AciX9_1375.
* L-Glutamine => L-Glutamate. 2 L-Glutamate + 2 Oxidized ferredoxin <=> L-Glutamine + 2-Oxoglutarate + 2 Reduced ferredoxin + 2 H+ (R00021, EC 1.4.7.1). Catalysed by glutamate synthase (ferredoxin): AciX9_1897.
* L-Glutamate <=> Ammonia. L-Glutamate + NAD+ + H2O <=> 2-Oxoglutarate + Ammonia + NADH + H+ (R00243, EC 1.4.1.3). Catalysed by glutamate dehydrogenase (NAD(P)+): AciX9_3035.
* L-Glutamate <=> Ammonia. L-Glutamate + NADP+ + H2O <=> 2-Oxoglutarate + Ammonia + NADPH + H+ (R00248, EC 1.4.1.3). Catalysed by glutamate dehydrogenase (NAD(P)+): AciX9_3035.
* CO2 => HCO3-. HCO3- + H+ <=> CO2 + H2O (R10092, EC 4.2.1.1). Catalysed by carbonic anhydrase: AciX9_0333, AciX9_0159, AciX9_3748.

## Other genes on the map
* AciX9_0124: major facilitator superfamily MFS_1 [K02575]
